Organism: Novispirillum itersonii. Proteins placed by automatic annotation (unreviewed entries).

Sub-pathway: dimethylallyl diphosphate from (2E)-4-hydroxy-3-methylbutenyl diphosphate
Step 1 of 1: 4-hydroxy-3-methylbut-2-enyl diphosphate reductase (EC 1.17.7.4). Genes: ispH (FHS48_003537, A0A7W9ZJ16)
  dimethylallyl diphosphate + 2 oxidized [2Fe-2S]-[ferredoxin] + H2O = (2E)-4-hydroxy-3-methylbut-2-enyl diphosphate + 2 reduced [2Fe-2S]-[ferredoxin] + 2 H(+) [RHEA:24825]
  isopentenyl diphosphate + 2 oxidized [2Fe-2S]-[ferredoxin] + H2O = (2E)-4-hydroxy-3-methylbut-2-enyl diphosphate + 2 reduced [2Fe-2S]-[ferredoxin] + 2 H(+) [RHEA:24488]

Pathway: dimethylallyl diphosphate biosynthesis (isoprenoid biosynthesis) in Novispirillum itersonii.
